Coenzyme A biosynthesis in Candidatus Cryosericum septentrionale

Class: Cofactor biosynthesis. Proteins placed by automatic annotation (unreviewed entries).

Sub-pathway: CoA from (R)-pantothenate
Step 1 of 5: pantothenate kinase (EC 2.7.1.33). Genes: coaX (SMC1_01575, A0A398DZ17)
  (R)-pantothenate + ATP = (R)-4'-phosphopantothenate + ADP + H(+) [RHEA:16373]
Step 4 of 5: pantetheine-phosphate adenylyltransferase (EC 2.7.7.3). Genes: coaD (SMC1_02820, A0A398DPS7)
  (R)-4'-phosphopantetheine + ATP + H(+) = 3'-dephospho-CoA + diphosphate [RHEA:19801]
Step 5 of 5: dephospho-CoA kinase (EC 2.7.1.24). Genes: coaE (SMC1_04090, A0A398DPS6)
  3'-dephospho-CoA + ATP = ADP + CoA + H(+) [RHEA:18245]
